Peptidoglycan biosynthesis in Rickettsiales bacterium Ac37b
Subsystem of KBase model GCF_000746585.1, a genome-scale metabolic model of Rickettsiales bacterium Ac37b. It holds 7 reactions and 3 genes.
The model file names no subsystems; reactions are grouped by the subsystem or pathway that their identifiers have in BiGG, VMH, KEGG or MetaCyc, so a group may be only a fragment of its pathway.

1. Undecaprenyl-diphosphate phosphohydrolase (rxn03901_c0), EC 3.6.1.27
   H2O + Bactoprenyl diphosphate -> Phosphate + 2 H+ + Undecaprenylphosphate  (cytosol)

2. UDPMurAc(oyl-L-Ala-D-gamma-Glu-L-Lys-D-Ala-D-Ala):undecaprenyl-phosphate phospho-N-acetylmuramoyl-pentapeptide-transferase (rxn03903_c0), EC 2.7.8.13
   Undecaprenylphosphate + UDPMurAc(oyl-L-Ala-D-gamma-Glu-L-Lys-D-Ala-D-Ala) <-> UMP + MurAc(oyl-L-Ala-D-gamma-Glu-L-Lys-D-Ala-D-Ala)-diphospho- undecaprenol  (cytosol)
   Genes: NOVO_RS02260

3. UDP-N-acetylmuramoyl-L-alanyl-gamma-D-glutamyl-meso-2,6-diaminopimeloyl-D-alanyl-D-alanine:undecaprenyl-phosphate phospho-N-acetylmuramoyl-pentapeptide-transferase (rxn03904_c0), EC 2.7.8.13
   Undecaprenylphosphate + UDP-N-acetylmuramoyl-L-alanyl-D-glutamyl-6-carboxy-L-lysyl-D-alanyl- D-alanine <-> UMP + Undecaprenyl-diphospho-N-acetylmuramoyl-L-alanyl-D-glutamyl-meso-2-6-diaminopimeloyl-D-alanyl-D-alanine  (cytosol)
   Genes: NOVO_RS02260

4. UDP-N-acetyl-D-glucosamine:undecaprenyl-diphospho-N-acetylmuramoyl-L-alanyl-gamma-D-glutamyl-meso-2,6-diaminopimeloyl-D-alanyl-D-alanine 4-beta-N-acetylglucosaminlytransferase (rxn03408_c0), EC 2.4.1.227
   UDP-N-acetylglucosamine + Undecaprenyl-diphospho-N-acetylmuramoyl-L-alanyl-D-glutamyl-meso-2-6-diaminopimeloyl-D-alanyl-D-alanine <-> UDP + Undecaprenyl-diphospho-N-acetylmuramoyl--N-acetylglucosamine-L-ala-D-glu-meso-2-6-diaminopimeloyl-D-ala-D-ala  (cytosol)
   Genes: NOVO_RS00245

5. Undecaprenyl-diphospho-N-acetylmuramoyl-(N-acetylglucosamine)- (rxn03409_c0), EC 6.3.1.2
   ATP + NH3 + Undecaprenyl-diphospho-N-acetylmuramoyl--N-acetylglucosamine-L-ala-D-glu-meso-2-6-diaminopimeloyl-D-ala-D-ala -> ADP + Phosphate + H+ + Undecaprenyl-diphospho-N-acetylmuramoyl-(N-acetylglucosamine)-L-alanyl-D-glutaminyl-meso-2,6-diaminopimeloyl-D-alanyl-D-alanine  (cytosol)
   Genes: NOVO_RS06265

6. UDP-N-acetyl-D-glucosamine:N-acetyl-alpha-D-muramyl(oyl-L-Ala-gamma-D-Glu-L-Lys-D-Ala-D-Ala)-diphosphoundecaprenol 4-beta-N-acetylglucosaminlytransferase (rxn03933_c0), EC 2.4.1.227
   UDP-N-acetylglucosamine + MurAc(oyl-L-Ala-D-gamma-Glu-L-Lys-D-Ala-D-Ala)-diphospho- undecaprenol <-> UDP + Undecaprenyl-diphospho-N-acetylmuramoyl-(N-acetylglucosamine)-L-alanyl-gamma-D-glutamyl-L-lysyl-D-alanyl-D-alanine  (cytosol)
   Genes: NOVO_RS00245

7. Undecaprenyl-diphospho-N-acetylmuramoyl-(N-acetylglucosamine)-L-alanyl-gamma-D-glutamyl-L-lysyl-D-alanyl-D-alanine:ammonia ligase (ADP-forming) (rxn03407_c0), EC 6.3.5.-
   ATP + NH3 + Undecaprenyl-diphospho-N-acetylmuramoyl-(N-acetylglucosamine)-L-alanyl-gamma-D-glutamyl-L-lysyl-D-alanyl-D-alanine -> ADP + Phosphate + H+ + Undecaprenyl-diphospho-N-acetylmuramoyl-(N-acetylglucosamine)-L-alanyl-D-isoglutaminyl-L-lysyl-D-alanyl-D-alanine  (cytosol)
   Genes: NOVO_RS06265